Organism: Avicennia marina
Source: MapMan bin assignment (PLAZA 5.0)

Genes assigned to this bin (7):
MSTRG.17307 MSTRG.28238 MSTRG.13736 MSTRG.4829 MSTRG.27020 MSTRG.24851 MSTRG.8646

MapMan bin: Cytoskeleton organisation > microfilament network > actin polymerisation > SCAR/WAVE ARP2/3-activating complex > component ABIL
Identifier: 20.2.2.2.5
Parent bin: Cytoskeleton organisation > microfilament network > actin polymerisation > SCAR/WAVE ARP2/3-activating complex
